Organism: Prevotella disiens FB035-09AN
Category: Metabolite Pathway / Metabolic
Propagated by homology from SMP0001911

## Description
Menaquinol biosynthesis starts with chorismate being metabolized into isochorismate through a isochorismate synthase. Isochorismate then interacts with 2-oxoglutare and a hydrogen ion through a 2-succinyl-5-enolpyruvyl-6-hydroxy-3-cyclohexene-1-carboxylate synthase resulting in the release of a carbon dioxide and a 2-succinyl-5-enolpyruvyl-6-hydroxy-3-cyclohexene-1-carboxylate. The latter compound then interacts with (1R,6R)-2-succinyl-6-hydroxy-2,4-cyclohexadiene-1-carboxylate synthase resulting in the release of a pyruvate and a (1R,6R)-6-hydroxy-2-succinylcyclohexa-2,4-diene-1-carboxylate. This compound is the dehydrated through a o-succinylbenzoate synthase resulting in the release of a water molecule and a 2-succinylbenzoate. This compound then interacts with a coenzyme A and an ATP through a o-succinylbenzoate CoA ligase resulting in the release of a diphosphate, a AMP and a succinylbenzoyl-CoA. The latter compound interacts with a hydrogen ion through a 1,4-dihydroxy-2-naphthoyl-CoA synthase resulting in the release of a water molecule or a 1,4-dihydroxy-2-naphthoyl-CoA. This compound then interacts with water through a 1,4-dihydroxy-2-naphthoyl-CoA thioesterase resulting in the release of a coenzyme A, a hydrogen ion and a 1,4-dihydroxy-2-naphthoate. The 1,4-dihydroxy-2-naphthoate can interact with either farnesylfarnesylgeranyl-PP or octaprenyl diphosphate and a hydrogen ion through a 1,4-dihydroxy-2-naphthoate octaprenyltransferase resulting in a release of a carbon dioxide, a pyrophosphate and a demethylmenaquinol-8. This compound then interacts with SAM through a bifunctional 2-octaprenyl-6-methoxy-1,4-benzoquinone methylase and S-adenosylmethionine:2-DMK methyltransferase resulting in a hydrogen ion, a s-adenosyl-L-homocysteine and a menaquinol.

## Proteins
Isochorismate synthase; 2-succinyl-5-enolpyruvyl-6-hydroxy-3-cyclohexene-1-carboxylate synthase; Membrane protein; o-succinylbenzoate synthase; 1,4-dihydroxy-2-naphthoate octaprenyltransferase; Methyltransferase; NADH-quinone oxidoreductase subunit B

## Genes in the diagram
HMPREF9296_0102, menD, HMPREF9296_2138, menC, HMPREF9296_0098, menB, HMPREF9296_0103, HMPREF9296_1611, menG, nuoB, HMPREF9296_1888, HMPREF9296_2189

## Compounds and other labels in the diagram
(1R,6R)-6-hydroxy-2-succinylcyclohexa-2,4-diene-1-carboxylate; 1,4-dihydroxy-2-naphthoate; 1,4-dihydroxy-2-naphthoyl-CoA; 2-Demethylmenaquinol 8; 2-Demethylmenaquinone 8; 2-succinyl-5-enolpyruvyl-6-hydroxy-3-cyclohexene-1-carboxylate; 2-succinylbenzoate; 2-Succinylbenzoyl-CoA; Adenosine monophosphate; Adenosine triphosphate; Carbon dioxide; Chorismate; Coenzyme A; Farnesylfarnesylgeranyl-PP; Hydrogen; Hydrogen Ion; isochorismate; Menaquinol 8; NADH; Octaprenyl diphosphate; Oxoglutaric acid; Protein; Pyrophosphate; Pyruvic acid; S-Adenosylhomocysteine; S-Adenosylmethionine; Water

## Reactions among these elements
1. (1R,6R)-6-hydroxy-2-succinylcyclohexa-2,4-diene-1-carboxylate => 2-succinylbenzoate + Water; catalysed by  o-succinylbenzoate synthase
2. 1,4-dihydroxy-2-naphthoate + Hydrogen Ion + Farnesylfarnesylgeranyl-PP => Carbon dioxide + Pyrophosphate + 2-Demethylmenaquinol 8; catalysed by 1,4-dihydroxy-2-naphthoate octaprenyltransferase
3. Octaprenyl diphosphate + 1,4-dihydroxy-2-naphthoate + Hydrogen Ion => Carbon dioxide + Pyrophosphate + 2-Demethylmenaquinol 8; catalysed by 1,4-dihydroxy-2-naphthoate octaprenyltransferase
4. 2-Succinylbenzoyl-CoA + Hydrogen Ion => Water + 1,4-dihydroxy-2-naphthoyl-CoA; catalysed by 1,4-dihydroxy-2-naphthoyl-CoA synthase
5. Chorismate => isochorismate; catalysed by Isochorismate synthase
6. isochorismate + Oxoglutaric acid + Hydrogen Ion => Carbon dioxide + 2-succinyl-5-enolpyruvyl-6-hydroxy-3-cyclohexene-1-carboxylate; catalysed by 2-succinyl-5-enolpyruvyl-6-hydroxy-3-cyclohexene-1-carboxylate synthase

Pathway: Menaquinol Biosythesis (SMP0463991)